Organism: Massilia aurea. Proteins placed by automatic annotation (unreviewed entries).

Sub-pathway: 3-deoxy-D-manno-octulosonate from D-ribulose 5-phosphate
Step 2 of 3: 3-deoxy-8-phosphooctulonate synthase (EC 2.5.1.55). Genes: kdsA (NM04_04365, A0A422QPR6), kdsA (HD842_003082, A0A7X0CFG0)
  D-arabinose 5-phosphate + phosphoenolpyruvate + H2O = 3-deoxy-alpha-D-manno-2-octulosonate-8-phosphate + phosphate [RHEA:14053]

Pathway: 3-deoxy-D-manno-octulosonate biosynthesis (carbohydrate biosynthesis) in Massilia aurea.
